Organism: Oryza longistaminata

Inferred computationally, by protein orthology, from the curated rice pathway; names of forms and residue numbers follow that pathway's proteins.

Steps:

Step 1. Arginine decarboxylase
Inputs: L-Arg
Outputs: CO2 + AGM
Location: cytosol
Catalyst: arginine decarboxylase, arginine decarboxylase activity (EC 4.1.1.19)
Where:
  L-Arg = L-argininium(1+)
  AGM = agmatinium(2+)
  arginine decarboxylase = any of KN538979.1_FG018, KN538808.1_FG044
Leads on, in another pathway, to: Agmatine deiminase

Members (2): KN538808.1_FG044, KN538979.1_FG018

Name of the pathway: Putrescine biosynthesis I
Plant Reactome R-OLO-1119447; GO: obsolete putrescine biosynthetic process from arginine (GO:0033388)

Part of: Amine and polyamine biosynthesis